Lipid metabolism > lipid degradation > phospholipase activities > phospholipase C activities > phospholipase C (nPLC)
Brachypodium distachyon, MapMan bin assignment (PLAZA 5.0)

Identifier: 5.7.2.3.1
Parent bin: Lipid metabolism > lipid degradation > phospholipase activities > phospholipase C activities

Genes assigned to this bin (4):
LOC100821862, LOC100825386, LOC100827970, LOC100841924
